Cellular respiration > oxidative phosphorylation > cytochrome c reductase complex > component QCR7
Daucus carota, MapMan bin assignment (PLAZA 5.0)

Identifier: 2.4.3.6
Parent bin: Cellular respiration > oxidative phosphorylation > cytochrome c reductase complex

Genes assigned to this bin (2):
- DCAR_029199
- DCAR_003029
